L-tryptophan biosynthesis in Acidocella aromatica

Class: Amino-acid biosynthesis. Proteins placed by automatic annotation (unreviewed entries).

Sub-pathway: L-tryptophan from chorismate
Step 1 of 5: anthranilate synthase (EC 4.1.3.27). Genes: trpE (HNP71_001051, A0A840VMW7)
  chorismate + L-glutamine = anthranilate + pyruvate + L-glutamate + H(+) [RHEA:21732]
Step 2 of 5: anthranilate phosphoribosyltransferase (EC 2.4.2.18). Genes: trpD (HNP71_001053, A0A840VR88)
  N-(5-phospho-beta-D-ribosyl)anthranilate + diphosphate = 5-phospho-alpha-D-ribose 1-diphosphate + anthranilate [RHEA:11768]
Step 3 of 5: phosphoribosylanthranilate isomerase (EC 5.3.1.24). Genes: trpF (HNP71_002610, A0A840VES8)
  N-(5-phospho-beta-D-ribosyl)anthranilate = 1-(2-carboxyphenylamino)-1-deoxy-D-ribulose 5-phosphate [RHEA:21540]
Step 4 of 5: indole-3-glycerol-phosphate synthase (EC 4.1.1.48). Genes: trpC (HNP71_001054, A0A840VAK4)
  1-(2-carboxyphenylamino)-1-deoxy-D-ribulose 5-phosphate + H(+) = (1S,2R)-1-C-(indol-3-yl)glycerol 3-phosphate + CO2 + H2O [RHEA:23476]
Step 5 of 5: tryptophan synthase (EC 4.2.1.20). Genes: trpA (HNP71_001761, A0A840VPJ0), trpB (HNP71_001760, A0A840VQ16)
  (1S,2R)-1-C-(indol-3-yl)glycerol 3-phosphate + L-serine = D-glyceraldehyde 3-phosphate + L-tryptophan + H2O [RHEA:10532]
